MapMan bin: External stimuli response > damage
Species: Daucus carota
Database: MapMan bin assignment (PLAZA 5.0)
Identifier: 26.8
Parent bin: External stimuli response
Child terms with annotated genes: External stimuli response > damage > elicitor peptide precursor (proPEP) (2); External stimuli response > damage > Pep-elicitor peptide receptor kinase (PEPR) (1)

External stimuli response > damage > elicitor peptide precursor (proPEP) (2):
DCAR_001367, DCAR_013171

External stimuli response > damage > Pep-elicitor peptide receptor kinase (PEPR) (1):
DCAR_026433
